# Fatty acid degradation - Sciurus carolinensis (gray squirrel)
KEGG pathway ncar00071
Organism: Sciurus carolinensis (gray squirrel) (Eukaryotes > Animals > Mammals > Rodents)
Derived from the reference map by orthology, which does not show that the pathway is active here.
Class: Metabolism > Lipid metabolism

## beta-Oxidation (module M00087, complete in this genome)
(1) Palmitoyl-CoA => trans-Hexadec-2-enoyl-CoA. Palmitoyl-CoA + FAD <=> trans-Hexadec-2-enoyl-CoA + FADH2 (R01279, EC 1.3.3.6, 1.3.8.7, 1.3.8.8, 1.3.8.9). Catalysed by acyl-CoA oxidase: Acox1 (124980496), Acox3 (124994493); acyl-CoA dehydrogenase: Acadm (124988574); long-chain-acyl-CoA dehydrogenase: Acadl (124980410); very long chain acyl-CoA dehydrogenase: Acadvl (124981031).
(2) trans-Hexadec-2-enoyl-CoA <=> (S)-3-Hydroxyhexadecanoyl-CoA. (S)-3-Hydroxyhexadecanoyl-CoA <=> trans-Hexadec-2-enoyl-CoA + H2O (R04738, EC 4.2.1.17). Catalysed by enoyl-CoA hydratase: Echs1 (124974928); enoyl-CoA hydratase / 3-hydroxyacyl-CoA dehydrogenase / 3,2-trans-enoyl-CoA isomerase: Ehhadh (124992302), 124993621; enoyl-CoA hydratase / long-chain 3-hydroxyacyl-CoA dehydrogenase: Hadha (124963689).
(3) (S)-3-Hydroxyhexadecanoyl-CoA <=> 3-Oxopalmitoyl-CoA. (S)-3-Hydroxyhexadecanoyl-CoA + NAD+ <=> 3-Oxopalmitoyl-CoA + NADH + H+ (R04737, EC 1.1.1.211, 1.1.1.35). Catalysed by 3-hydroxyacyl-CoA dehydrogenase: Hadh (124995019); enoyl-CoA hydratase / 3-hydroxyacyl-CoA dehydrogenase / 3,2-trans-enoyl-CoA isomerase: Ehhadh, 124993621; enoyl-CoA hydratase / long-chain 3-hydroxyacyl-CoA dehydrogenase: Hadha.
(4) 3-Oxopalmitoyl-CoA <=> Tetradecanoyl-CoA + Acetyl-CoA. Tetradecanoyl-CoA + Acetyl-CoA <=> CoA + 3-Oxopalmitoyl-CoA (R03991, EC 2.3.1.16). Catalysed by acetyl-CoA acyltransferase 2: Acaa2 (124965793); acetyl-CoA acyltransferase: Hadhb (124963690); acetyl-CoA acyltransferase 1: Acaa1 (124968529), 124968830.
(5) Tetradecanoyl-CoA => trans-Tetradec-2-enoyl-CoA. Tetradecanoyl-CoA + FAD <=> trans-Tetradec-2-enoyl-CoA + FADH2 (R03990, EC 1.3.3.6, 1.3.8.7, 1.3.8.8, 1.3.8.9). Catalysed by acyl-CoA oxidase: Acox1, Acox3; acyl-CoA dehydrogenase: Acadm; long-chain-acyl-CoA dehydrogenase: Acadl; very long chain acyl-CoA dehydrogenase: Acadvl.
(6) trans-Tetradec-2-enoyl-CoA <=> (S)-3-Hydroxytetradecanoyl-CoA. (S)-3-Hydroxytetradecanoyl-CoA <=> trans-Tetradec-2-enoyl-CoA + H2O (R04740, EC 4.2.1.17). Catalysed by enoyl-CoA hydratase: Echs1; enoyl-CoA hydratase / 3-hydroxyacyl-CoA dehydrogenase / 3,2-trans-enoyl-CoA isomerase: Ehhadh, 124993621; enoyl-CoA hydratase / long-chain 3-hydroxyacyl-CoA dehydrogenase: Hadha.
(7) (S)-3-Hydroxytetradecanoyl-CoA <=> 3-Oxotetradecanoyl-CoA. (S)-3-Hydroxytetradecanoyl-CoA + NAD+ <=> 3-Oxotetradecanoyl-CoA + NADH (R04739, EC 1.1.1.211, 1.1.1.35). Catalysed by 3-hydroxyacyl-CoA dehydrogenase: Hadh; enoyl-CoA hydratase / 3-hydroxyacyl-CoA dehydrogenase / 3,2-trans-enoyl-CoA isomerase: Ehhadh, 124993621; enoyl-CoA hydratase / long-chain 3-hydroxyacyl-CoA dehydrogenase: Hadha.
(8) 3-Oxotetradecanoyl-CoA <=> Lauroyl-CoA + Acetyl-CoA. Lauroyl-CoA + Acetyl-CoA <=> CoA + 3-Oxotetradecanoyl-CoA (R03858, EC 2.3.1.16). Catalysed by acetyl-CoA acyltransferase 2: Acaa2; acetyl-CoA acyltransferase: Hadhb; acetyl-CoA acyltransferase 1: Acaa1, 124968830.
(9) Lauroyl-CoA => 2-trans-Dodecenoyl-CoA. Lauroyl-CoA + FAD <=> 2-trans-Dodecenoyl-CoA + FADH2 (R03857, EC 1.3.3.6, 1.3.8.7, 1.3.8.8). Catalysed by acyl-CoA oxidase: Acox1, Acox3; acyl-CoA dehydrogenase: Acadm; long-chain-acyl-CoA dehydrogenase: Acadl.
(10) 2-trans-Dodecenoyl-CoA <=> (S)-3-Hydroxydodecanoyl-CoA. (S)-3-Hydroxydodecanoyl-CoA <=> 2-trans-Dodecenoyl-CoA + H2O (R04170, EC 4.2.1.17). Catalysed by enoyl-CoA hydratase: Echs1; enoyl-CoA hydratase / 3-hydroxyacyl-CoA dehydrogenase / 3,2-trans-enoyl-CoA isomerase: Ehhadh, 124993621; enoyl-CoA hydratase / long-chain 3-hydroxyacyl-CoA dehydrogenase: Hadha.
(11) (S)-3-Hydroxydodecanoyl-CoA <=> 3-Oxododecanoyl-CoA. (S)-3-Hydroxydodecanoyl-CoA + NAD+ <=> 3-Oxododecanoyl-CoA + NADH + H+ (R04741, EC 1.1.1.211, 1.1.1.35). Catalysed by 3-hydroxyacyl-CoA dehydrogenase: Hadh; enoyl-CoA hydratase / 3-hydroxyacyl-CoA dehydrogenase / 3,2-trans-enoyl-CoA isomerase: Ehhadh, 124993621; enoyl-CoA hydratase / long-chain 3-hydroxyacyl-CoA dehydrogenase: Hadha.
(12) 3-Oxododecanoyl-CoA <=> Decanoyl-CoA + Acetyl-CoA. Decanoyl-CoA + Acetyl-CoA <=> CoA + 3-Oxododecanoyl-CoA (R04742, EC 2.3.1.16). Catalysed by acetyl-CoA acyltransferase 2: Acaa2; acetyl-CoA acyltransferase: Hadhb; acetyl-CoA acyltransferase 1: Acaa1, 124968830.
(13) Decanoyl-CoA => trans-Dec-2-enoyl-CoA. Decanoyl-CoA + FAD <=> trans-Dec-2-enoyl-CoA + FADH2 (R04754, EC 1.3.3.6, 1.3.8.7, 1.3.8.8). Catalysed by acyl-CoA oxidase: Acox1, Acox3; acyl-CoA dehydrogenase: Acadm; long-chain-acyl-CoA dehydrogenase: Acadl.
(14) trans-Dec-2-enoyl-CoA <=> (S)-Hydroxydecanoyl-CoA. (S)-Hydroxydecanoyl-CoA <=> trans-Dec-2-enoyl-CoA + H2O (R04744, EC 4.2.1.17). Catalysed by enoyl-CoA hydratase: Echs1; enoyl-CoA hydratase / 3-hydroxyacyl-CoA dehydrogenase / 3,2-trans-enoyl-CoA isomerase: Ehhadh, 124993621; enoyl-CoA hydratase / long-chain 3-hydroxyacyl-CoA dehydrogenase: Hadha.
(15) (S)-Hydroxydecanoyl-CoA <=> 3-Oxodecanoyl-CoA. (S)-Hydroxydecanoyl-CoA + NAD+ <=> 3-Oxodecanoyl-CoA + NADH + H+ (R04743, EC 1.1.1.211, 1.1.1.35). Catalysed by 3-hydroxyacyl-CoA dehydrogenase: Hadh; enoyl-CoA hydratase / 3-hydroxyacyl-CoA dehydrogenase / 3,2-trans-enoyl-CoA isomerase: Ehhadh, 124993621; enoyl-CoA hydratase / long-chain 3-hydroxyacyl-CoA dehydrogenase: Hadha.
(16) 3-Oxodecanoyl-CoA <=> Octanoyl-CoA + Acetyl-CoA. Octanoyl-CoA + Acetyl-CoA <=> CoA + 3-Oxodecanoyl-CoA (R03778, EC 2.3.1.16). Catalysed by acetyl-CoA acyltransferase 2: Acaa2; acetyl-CoA acyltransferase: Hadhb; acetyl-CoA acyltransferase 1: Acaa1, 124968830.
(17) Octanoyl-CoA => trans-Oct-2-enoyl-CoA. Octanoyl-CoA + FAD <=> trans-Oct-2-enoyl-CoA + FADH2 (R03777, EC 1.3.3.6, 1.3.8.7, 1.3.8.8). Catalysed by acyl-CoA oxidase: Acox1, Acox3; acyl-CoA dehydrogenase: Acadm; long-chain-acyl-CoA dehydrogenase: Acadl.
(18) trans-Oct-2-enoyl-CoA <=> (S)-3-Hydroxyoctanoyl-CoA. (S)-3-Hydroxyoctanoyl-CoA <=> trans-Oct-2-enoyl-CoA + H2O (R04746, EC 4.2.1.17). Catalysed by enoyl-CoA hydratase: Echs1; enoyl-CoA hydratase / 3-hydroxyacyl-CoA dehydrogenase / 3,2-trans-enoyl-CoA isomerase: Ehhadh, 124993621; enoyl-CoA hydratase / long-chain 3-hydroxyacyl-CoA dehydrogenase: Hadha.
(19) (S)-3-Hydroxyoctanoyl-CoA <=> 3-Oxooctanoyl-CoA. (S)-3-Hydroxyoctanoyl-CoA + NAD+ <=> 3-Oxooctanoyl-CoA + NADH + H+ (R04745, EC 1.1.1.211, 1.1.1.35). Catalysed by 3-hydroxyacyl-CoA dehydrogenase: Hadh; enoyl-CoA hydratase / 3-hydroxyacyl-CoA dehydrogenase / 3,2-trans-enoyl-CoA isomerase: Ehhadh, 124993621; enoyl-CoA hydratase / long-chain 3-hydroxyacyl-CoA dehydrogenase: Hadha.
(20) 3-Oxooctanoyl-CoA <=> Hexanoyl-CoA + Acetyl-CoA. Hexanoyl-CoA + Acetyl-CoA <=> CoA + 3-Oxooctanoyl-CoA (R04747, EC 2.3.1.16). Catalysed by acetyl-CoA acyltransferase 2: Acaa2; acetyl-CoA acyltransferase: Hadhb; acetyl-CoA acyltransferase 1: Acaa1, 124968830.
(21) Hexanoyl-CoA => trans-Hex-2-enoyl-CoA. Hexanoyl-CoA + FAD <=> trans-Hex-2-enoyl-CoA + FADH2 (R04751, EC 1.3.3.6, 1.3.8.1, 1.3.8.5, 1.3.8.7, 1.3.8.8). Catalysed by acyl-CoA oxidase: Acox1, Acox3; butyryl-CoA dehydrogenase: Acads (124990885); acyl-CoA dehydrogenase: Acadm; long-chain-acyl-CoA dehydrogenase: Acadl; short-chain 2-methylacyl-CoA dehydrogenase: Acadsb (124985276).
(22) trans-Hex-2-enoyl-CoA <=> (S)-Hydroxyhexanoyl-CoA. (S)-Hydroxyhexanoyl-CoA <=> trans-Hex-2-enoyl-CoA + H2O (R04749, EC 4.2.1.17). Catalysed by enoyl-CoA hydratase: Echs1; enoyl-CoA hydratase / 3-hydroxyacyl-CoA dehydrogenase / 3,2-trans-enoyl-CoA isomerase: Ehhadh, 124993621; enoyl-CoA hydratase / long-chain 3-hydroxyacyl-CoA dehydrogenase: Hadha.
(23) (S)-Hydroxyhexanoyl-CoA <=> 3-Oxohexanoyl-CoA. (S)-Hydroxyhexanoyl-CoA + NAD+ <=> 3-Oxohexanoyl-CoA + NADH + H+ (R04748, EC 1.1.1.211, 1.1.1.35). Catalysed by 3-hydroxyacyl-CoA dehydrogenase: Hadh; enoyl-CoA hydratase / 3-hydroxyacyl-CoA dehydrogenase / 3,2-trans-enoyl-CoA isomerase: Ehhadh, 124993621; enoyl-CoA hydratase / long-chain 3-hydroxyacyl-CoA dehydrogenase: Hadha.
(24) 3-Oxohexanoyl-CoA <=> Butanoyl-CoA + Acetyl-CoA. Acetyl-CoA + Butanoyl-CoA <=> CoA + 3-Oxohexanoyl-CoA (R01177, EC 2.3.1.16, 2.3.1.9). Catalysed by acetyl-CoA C-acetyltransferase: Acat1 (124960419), Acat2 (124988923); acetyl-CoA acyltransferase 2: Acaa2; acetyl-CoA acyltransferase: Hadhb; acetyl-CoA acyltransferase 1: Acaa1, 124968830.
(25) Butanoyl-CoA => Crotonoyl-CoA. Butanoyl-CoA + FAD <=> FADH2 + Crotonoyl-CoA (R01175, EC 1.3.3.6, 1.3.8.1, 1.3.8.7). Catalysed by acyl-CoA oxidase: Acox1, Acox3; butyryl-CoA dehydrogenase: Acads; acyl-CoA dehydrogenase: Acadm; short-chain 2-methylacyl-CoA dehydrogenase: Acadsb.
(26) Crotonoyl-CoA <=> (S)-3-Hydroxybutanoyl-CoA. (S)-3-Hydroxybutanoyl-CoA <=> Crotonoyl-CoA + H2O (R03026, EC 4.2.1.17). Catalysed by enoyl-CoA hydratase: Echs1; enoyl-CoA hydratase / 3-hydroxyacyl-CoA dehydrogenase / 3,2-trans-enoyl-CoA isomerase: Ehhadh, 124993621; enoyl-CoA hydratase / long-chain 3-hydroxyacyl-CoA dehydrogenase: Hadha.
(27) (S)-3-Hydroxybutanoyl-CoA <=> Acetoacetyl-CoA. (S)-3-Hydroxybutanoyl-CoA + NAD+ <=> Acetoacetyl-CoA + NADH + H+ (R01975, EC 1.1.1.35). Catalysed by 3-hydroxyacyl-CoA dehydrogenase: Hadh; enoyl-CoA hydratase / 3-hydroxyacyl-CoA dehydrogenase / 3,2-trans-enoyl-CoA isomerase: Ehhadh, 124993621.
(28) Acetoacetyl-CoA <=> Acetyl-CoA. 2 Acetyl-CoA <=> CoA + Acetoacetyl-CoA (R00238, EC 2.3.1.16, 2.3.1.9). Catalysed by acetyl-CoA C-acetyltransferase: Acat1, Acat2; acetyl-CoA acyltransferase 2: Acaa2; acetyl-CoA acyltransferase: Hadhb; acetyl-CoA acyltransferase 1: Acaa1, 124968830.

## Further reactions
  Hexadecanoic acid <=> Palmitoyl-CoA. ATP + Hexadecanoic acid + CoA <=> AMP + Palmitoyl-CoA + Diphosphate (R01280, EC 6.2.1.3). Catalysed by long-chain-fatty-acid---CoA ligase: Acsl4 (124972059), Acsl3 (124979847), Acsl1 (124982371), Acsl5 (124984668), Acsl6 (124986745); long-chain-fatty-acid---CoA ligase: 124968770, 124968970, Acsbg1 (124977692).
  L-Palmitoylcarnitine => Palmitoyl-CoA. Palmitoyl-CoA + L-Carnitine <=> CoA + L-Palmitoylcarnitine (R01923, EC 2.3.1.21). Catalysed by carnitine O-palmitoyltransferase 1, liver isoform: Cpt1a (124958962); carnitine O-palmitoyltransferase 2: Cpt2 (124963347); carnitine O-palmitoyltransferase 1, muscle isoform: Cpt1b (124983218); carnitine O-palmitoyltransferase 1, brain isoform: Cpt1c (124967617).
  Glutaryl-CoA => Crotonoyl-CoA. Glutaryl-CoA + FAD <=> FADH2 + Crotonoyl-CoA + CO2 (R02487, EC 1.3.8.6). Catalysed by glutaryl-CoA dehydrogenase: Gcdh (124969169).
  cis,cis-3,6-Dodecadienoyl-CoA <=> trans,cis-Lauro-2,6-dienoyl-CoA (R04756, EC 5.3.3.8). Catalysed by enoyl-CoA hydratase / 3-hydroxyacyl-CoA dehydrogenase / 3,2-trans-enoyl-CoA isomerase: Ehhadh, 124993621; Delta3-Delta2-enoyl-CoA isomerase: Eci1 (124969844); Delta3-Delta2-enoyl-CoA isomerase: Eci2 (124988578).
  Primary alcohol <=> Aldehyde. Primary alcohol + NAD+ <=> Aldehyde + NADH + H+ (R00623, EC 1.1.1.1). Catalysed by S-(hydroxymethyl)glutathione dehydrogenase / alcohol dehydrogenase: 124994960; alcohol dehydrogenase 1/7: Adh7 (124994496), 124994588; alcohol dehydrogenase 4: Adh4 (124994994).
  Aldehyde <=> Fatty acid. Aldehyde + NAD+ + H2O <=> Fatty acid + NADH + H+ (R00631, EC 1.2.1.3). Catalysed by aldehyde dehydrogenase (NAD+): Aldh1b1 (124964431), Aldh3a2 (124979617), Aldh2 (124990710); aldehyde dehydrogenase family 9 member A1: Aldh9a1 (124962313); aldehyde dehydrogenase family 7 member A1: Aldh7a1 (124986798).
  Fatty acid => omega-Hydroxy fatty acid. Fatty acid + Oxygen + [Reduced NADPH---hemoprotein reductase] <=> omega-Hydroxy fatty acid + [Oxidized NADPH---hemoprotein reductase] + H2O (R01348, EC 1.14.14.80). Catalysed by long-chain fatty acid omega-monooxygenase: 124995101; long-chain fatty acid omega-monooxygenase: 124963626, 124978267, 124978271.

## Compounds on the reference map, across all species
CoA; Acetyl-CoA; Aldehyde; Butanoyl-CoA; Palmitoyl-CoA; Fatty acid; Primary alcohol; Acyl-carrier protein; Hexadecanoic acid; Acetoacetyl-CoA; Reduced rubredoxin; Oxidized rubredoxin; Glutarate; Hexadecanal; Glutaryl-CoA; Long-chain fatty acid; 1-Hexadecanol; Crotonoyl-CoA; (S)-3-Hydroxybutanoyl-CoA; Alkane; Lauroyl-CoA; Octanoyl-CoA; Tetradecanoyl-CoA; L-Palmitoylcarnitine; 2-trans-Dodecenoyl-CoA; omega-Hydroxy fatty acid; (R)-3-Hydroxybutanoyl-CoA; alpha-Hydroxy fatty acid; (S)-3-Hydroxyhexadecanoyl-CoA; 3-Oxopalmitoyl-CoA; (S)-3-Hydroxytetradecanoyl-CoA; 3-Oxotetradecanoyl-CoA; (S)-3-Hydroxydodecanoyl-CoA; 3-Oxododecanoyl-CoA; (S)-Hydroxydecanoyl-CoA; 3-Oxodecanoyl-CoA; (S)-3-Hydroxyoctanoyl-CoA; 3-Oxooctanoyl-CoA; (S)-Hydroxyhexanoyl-CoA; 3-Oxohexanoyl-CoA; Hexanoyl-CoA; trans-Hex-2-enoyl-CoA; trans-Hexadec-2-enoyl-CoA; trans-Tetradec-2-enoyl-CoA; Decanoyl-CoA; trans-Dec-2-enoyl-CoA; trans-Oct-2-enoyl-CoA; trans,cis-Lauro-2,6-dienoyl-CoA; cis,cis-3,6-Dodecadienoyl-CoA; Long-chain acyl-[acyl-carrier protein]

## Modules complete in this genome
  beta-Oxidation, acyl-CoA synthesis (M00086)
  beta-Oxidation (M00087)

## Related pathways
  Citrate cycle (TCA cycle); Fatty acid biosynthesis; Fatty acid elongation; Glycerolipid metabolism; Glyoxylate and dicarboxylate metabolism; Butanoate metabolism
